A KEGG organism pathway
Organism: Fragaria vesca (woodland strawberry) (Eukaryotes > Plants > Eudicots > Rose family)
The steps and any description are KEGG's general ones. This genome's genes are matched to them by orthology.

[Reactions]
Cadaverine => 5-Aminopentanal. Cadaverine + H2O + Oxygen <=> 5-Aminopentanal + Ammonia + Hydrogen peroxide (R06740, EC 1.4.3.21). Catalysed by primary-amine oxidase: 101311140, 101307595, 101309643, 101305686, 101308463, 101298123, 101298418, 101303958.
L-Phenylalanine <=> Phenylpyruvate. L-Phenylalanine + 2-Oxoglutarate <=> Phenylpyruvate + L-Glutamate (R00694, EC 2.6.1.1, 2.6.1.5, 2.6.1.9). Catalysed by aspartate aminotransferase, chloroplastic: 101292666; tyrosine aminotransferase: 101295974, 101305385, 101306248; histidinol-phosphate aminotransferase: 101311613; aspartate aminotransferase, cytoplasmic: 101309212, 101309790; aspartate aminotransferase, mitochondrial: 101311687; bifunctional aspartate aminotransferase and glutamate/aspartate-prephenate aminotransferase: 101298618.
N-Methylputrescine => 1-Methylpyrrolinium. N-Methylputrescine + Oxygen + H+ <=> 1-Methylpyrrolinium + Hydrogen peroxide + Ammonia (R04027, EC 1.4.3.21). Catalysed by primary-amine oxidase: 101311140, 101307595, 101309643, 101305686, 101308463, 101298123, 101298418, 101303958.
Tropinone => Tropine. Tropine + NADP+ <=> Tropinone + NADPH + H+ (R02832, EC 1.1.1.206). Catalysed by tropinone reductase I: 101312321, 101305626, 101297813, 101311746, 101299236, 101300072, 101300932, 101299206.

[Other genes on the map]
101298162: polyketide synthase 1 [K00660; EC 2.3.1.74]
101298456: polyketide synthase 1 [K00660; EC 2.3.1.74]

Name of this pathway: Tropane, piperidine and pyridine alkaloid biosynthesis - Fragaria vesca (woodland strawberry)
KEGG pathway fve00960
Class: Metabolism > Biosynthesis of other secondary metabolites
